One subsystem of EMBL GEMs Chlorobium luteolum DSM 273, a genome-scale metabolic model of Chlorobium luteolum DSM 273: 109 reactions and 12 genes.
The model file names no subsystems; reactions are grouped by the subsystem or pathway that their identifiers have in BiGG, VMH, KEGG or MetaCyc, so a group may be only a fragment of its pathway.

1. 2-acyl-glycerophospho-glycerol acyltransferase (n-C14:0)
   2-Acyl-sn-glycero-3-phosphoglycerol (n-C14:0) + ATP + Tetradecanoate (n-C14:0) -> AMP + Phosphatidylglycerol (ditetradecanoyl, n-C14:0) + Diphosphate  (cytosol)

2. 2-acyl-glycerophospho-glycerol acyltransferase (n-C18:1)
   2-Acyl-sn-glycero-3-phosphoglycerol (n-C18:1) + ATP + Octadecenoate (n-C18:1) -> AMP + Phosphatidylglycerol (dioctadec-11-enoyl, n-C18:1) + Diphosphate  (cytosol)

3. Acyl-(acyl carrier protein):phosphate acyltransferase (C12:0)
   Dodecanoyl-ACP (n-C12:0ACP) + H+ + Phosphate -> Acyl carrier protein + Dodecanoly-phosphate (n-C12:0)  (cytosol)
   Genes: WP_011356900.1

4. Acyl-phosphate:glycerol-3-phosphate acyltransferase (C12:0)
   Dodecanoly-phosphate (n-C12:0) + Glycerol 3-phosphate -> 1-dodecanoyl-sn-glycerol 3-phosphate + H+ + Phosphate  (cytosol)
   Genes: WP_011358770.1

5. 1-tetradecanoyl-sn-glycerol 3-phosphate O-acyltransferase (n-C12:0), EC 2.3.1.51
   1-dodecanoyl-sn-glycerol 3-phosphate + Dodecanoyl-ACP (n-C12:0ACP) -> Acyl carrier protein + 1,2-didodecanoyl-sn-glycerol 3-phosphate  (cytosol)
   Genes: WP_011358700.1

6. CDP-diacylglycerol synthetase (n-C12:0), EC 2.7.7.41
   CTP + H+ + 1,2-didodecanoyl-sn-glycerol 3-phosphate -> CDP-1,2-didodecanoylglycerol + Diphosphate  (cytosol)
   Genes: WP_011357689.1 or WP_011358514.1

7. Phosphatidylglycerol synthase (n-C12:0), EC 2.7.8.5
   CDP-1,2-didodecanoylglycerol + Glycerol 3-phosphate -> CMP + H+ + Phosphatidylglycerophosphate (didodecanoyl, n-C12:0)  (cytosol)
   Genes: WP_011357211.1 or WP_011358367.1

8. Phosphatidylserine syntase (n-C12:0), EC 2.7.8.8
   CDP-1,2-didodecanoylglycerol + L-Serine -> CMP + H+ + Phosphatidylserine (didodecanoyl, n-C12:0)  (cytosol)
   Genes: WP_011358058.1

9. Phosphatidylserine decarboxylase (n-C12:0), EC 4.1.1.65
   H+ + Phosphatidylserine (didodecanoyl, n-C12:0) -> CO2 + Phosphatidylethanolamine (didodecanoyl, n-C12:0)  (cytosol)
   Genes: WP_011358336.1

10. Acyl-(acyl carrier protein):phosphate acyltransferase (C14:0)
   H+ + Myristoyl-ACP (n-C14:0ACP) + Phosphate -> Acyl carrier protein + Tetradecanoyl-phosphate (n-C14:0)  (cytosol)
   Genes: WP_011356900.1

11. Acyl-phosphate:glycerol-3-phosphate acyltransferase (C14:0)
   Glycerol 3-phosphate + Tetradecanoyl-phosphate (n-C14:0) -> 1-tetradecanoyl-sn-glycerol 3-phosphate + H+ + Phosphate  (cytosol)
   Genes: WP_011358770.1

12. 1-tetradecanoyl-sn-glycerol 3-phosphate O-acyltransferase (n-C14:0), EC 2.3.1.51
   1-tetradecanoyl-sn-glycerol 3-phosphate + Myristoyl-ACP (n-C14:0ACP) -> Acyl carrier protein + 1,2-ditetradecanoyl-sn-glycerol 3-phosphate  (cytosol)
   Genes: WP_011358700.1

13. CDP-diacylglycerol synthetase (n-C14:0), EC 2.7.7.41
   CTP + H+ + 1,2-ditetradecanoyl-sn-glycerol 3-phosphate -> CDP-1,2-ditetradecanoylglycerol + Diphosphate  (cytosol)
   Genes: WP_011357689.1 or WP_011358514.1

14. Phosphatidylglycerol synthase (n-C14:0)
   CDP-1,2-ditetradecanoylglycerol + Glycerol 3-phosphate -> CMP + H+ + Phosphatidylglycerophosphate (ditetradecanoyl, n-C14:0)  (cytosol)
   Genes: WP_011357211.1 or WP_011358367.1

15. Phosphatidylserine syntase (n-C14:0)
   CDP-1,2-ditetradecanoylglycerol + L-Serine -> CMP + H+ + Phosphatidylserine (ditetradecanoyl, n-C14:0)  (cytosol)
   Genes: WP_011358058.1

16. Phosphatidylserine decarboxylase (n-C14:0)
   H+ + Phosphatidylserine (ditetradecanoyl, n-C14:0) -> CO2 + Phosphatidylethanolamine (ditetradecanoyl, n-C14:0)  (cytosol)
   Genes: WP_011358336.1

17. Acyl-(acyl carrier protein):phosphate acyltransferase (C14:1)
   H+ + Phosphate + Cis-tetradec-7-enoyl-[acyl-carrier protein] (n-C14:1) -> Acyl carrier protein + Tetradecanoyl-phosphate (n-C14:1)  (cytosol)
   Genes: WP_011356900.1

18. Acyl-phosphate:glycerol-3-phosphate acyltransferase (C14:1)
   Glycerol 3-phosphate + Tetradecanoyl-phosphate (n-C14:1) -> 1-tetradec-7-enoyl-sn-glycerol 3-phosphate + H+ + Phosphate  (cytosol)
   Genes: WP_011358770.1

19. 1-tetradec-7-enoyl-sn-glycerol 3-phosphate O-acyltransferase (n-C14:1), EC 2.3.1.51
   1-tetradec-7-enoyl-sn-glycerol 3-phosphate + Cis-tetradec-7-enoyl-[acyl-carrier protein] (n-C14:1) -> Acyl carrier protein + 1,2-ditetradec-7-enoyl-sn-glycerol 3-phosphate  (cytosol)
   Genes: WP_011358700.1

20. CDP-diacylglycerol synthetase (n-C14:1), EC 2.7.7.41
   CTP + H+ + 1,2-ditetradec-7-enoyl-sn-glycerol 3-phosphate -> CDP-1,2-ditetradec-7-enoylglycerol + Diphosphate  (cytosol)
   Genes: WP_011358514.1

21. Phosphatidylglycerol synthase (n-C14:1)
   CDP-1,2-ditetradec-7-enoylglycerol + Glycerol 3-phosphate -> CMP + H+ + Phosphatidylglycerophosphate (ditetradec-7-enoyl, n-C14:1)  (cytosol)
   Genes: WP_011357211.1 or WP_011358367.1

22. Phosphatidylserine syntase (n-C14:1)
   CDP-1,2-ditetradec-7-enoylglycerol + L-Serine -> CMP + H+ + Phosphatidylserine (ditetradec-7-enoyl, n-C14:1)  (cytosol)
   Genes: WP_011358058.1

23. Phosphatidylserine decarboxylase (n-C14:1)
   H+ + Phosphatidylserine (ditetradec-7-enoyl, n-C14:1) -> CO2 + Phosphatidylethanolamine (ditetradec-7-enoyl, n-C14:1)  (cytosol)
   Genes: WP_011358336.1

24. Acyl-(acyl carrier protein):phosphate acyltransferase (C16:0)
   H+ + Palmitoyl-ACP (n-C16:0ACP) + Phosphate -> Acyl carrier protein + Hexadecanoyl-phosphate (n-C16:0)  (cytosol)
   Genes: WP_011356900.1

25. Acyl-phosphate:glycerol-3-phosphate acyltransferase (C16:0)
   Glycerol 3-phosphate + Hexadecanoyl-phosphate (n-C16:0) -> 1-hexadecanoyl-sn-glycerol 3-phosphate + H+ + Phosphate  (cytosol)
   Genes: WP_011358770.1

26. 1-hexadecanoyl-sn-glycerol 3-phosphate O-acyltransferase (n-C16:0), EC 2.3.1.51
   1-hexadecanoyl-sn-glycerol 3-phosphate + Palmitoyl-ACP (n-C16:0ACP) -> Acyl carrier protein + 1,2-dihexadecanoyl-sn-glycerol 3-phosphate  (cytosol)
   Genes: WP_011357984.1 or WP_011358700.1

27. CDP-diacylglycerol synthetase (n-C16:0), EC 2.7.7.41
   CTP + H+ + 1,2-dihexadecanoyl-sn-glycerol 3-phosphate -> CDP-1,2-dihexadecanoylglycerol + Diphosphate  (cytosol)
   Genes: WP_011357689.1 or WP_011358514.1

28. Phosphatidylglycerol synthase (n-C16:0), EC 2.7.8.5
   CDP-1,2-dihexadecanoylglycerol + Glycerol 3-phosphate -> CMP + H+ + Phosphatidylglycerophosphate (dihexadecanoyl, n-C16:0)  (cytosol)
   Genes: WP_011357211.1 or WP_011358367.1

29. Phosphatidylserine syntase (n-C16:0), EC 2.7.8.8
   CDP-1,2-dihexadecanoylglycerol + L-Serine -> CMP + H+ + Phosphatidylserine (dihexadecanoyl, n-C16:0)  (cytosol)
   Genes: WP_011358058.1

30. Phosphatidylserine decarboxylase (n-C16:0), EC 4.1.1.65
   H+ + Phosphatidylserine (dihexadecanoyl, n-C16:0) -> CO2 + Phosphatidylethanolamine (dihexadecanoyl, n-C16:0)  (cytosol)
   Genes: WP_011358336.1

31. Acyl-(acyl carrier protein):phosphate acyltransferase (C16:1)
   H+ + Cis-hexadec-9-enoyl-[acyl-carrier protein] (n-C16:1) + Phosphate -> Acyl carrier protein + Hexadecanoyl-phosphate (n-C16:1)  (cytosol)
   Genes: WP_011356900.1

32. Acyl-phosphate:glycerol-3-phosphate acyltransferase (C16:1)
   Glycerol 3-phosphate + Hexadecanoyl-phosphate (n-C16:1) -> 1-hexadec-9-enoyl-sn-glycerol 3-phosphate + H+ + Phosphate  (cytosol)
   Genes: WP_011358770.1

33. 1-hexadec-7-enoyl-sn-glycerol 3-phosphate O-acyltransferase (n-C16:1), EC 2.3.1.51
   1-hexadec-9-enoyl-sn-glycerol 3-phosphate + Cis-hexadec-9-enoyl-[acyl-carrier protein] (n-C16:1) -> Acyl carrier protein + 1,2-dihexadec-9-enoyl-sn-glycerol 3-phosphate  (cytosol)
   Genes: WP_011358700.1

34. CDP-diacylglycerol synthetase (n-C16:1), EC 2.7.7.41
   CTP + H+ + 1,2-dihexadec-9-enoyl-sn-glycerol 3-phosphate -> CDP-1,2-dihexadec-9-enoylglycerol + Diphosphate  (cytosol)
   Genes: WP_011357689.1 or WP_011358514.1

35. Phosphatidylglycerol synthase (n-C16:1), EC 2.7.8.5
   CDP-1,2-dihexadec-9-enoylglycerol + Glycerol 3-phosphate -> CMP + H+ + Phosphatidylglycerophosphate (dihexadec-9-enoyl, n-C16:1)  (cytosol)
   Genes: WP_011357211.1 or WP_011358367.1

36. Phosphatidylglycerol phosphate phosphatase (n-C16:1), EC 3.1.3.27
   H2O + Phosphatidylglycerophosphate (dihexadec-9-enoyl, n-C16:1) -> Phosphatidylglycerol (dihexadec-9-enoyl, n-C16:1) + Phosphate  (cytosol)

37. Phosphatidylserine syntase (n-C16:1), EC 2.7.8.8
   CDP-1,2-dihexadec-9-enoylglycerol + L-Serine -> CMP + H+ + Phosphatidylserine (dihexadec-9-enoyl, n-C16:1)  (cytosol)
   Genes: WP_011358058.1

38. Phosphatidylserine decarboxylase (n-C16:1), EC 4.1.1.65
   H+ + Phosphatidylserine (dihexadec-9-enoyl, n-C16:1) -> CO2 + Phosphatidylethanolamine (dihexadec-9enoyl, n-C16:1)  (cytosol)
   Genes: WP_011358336.1

39. Acyl-(acyl carrier protein):phosphate acyltransferase (C18:0)
   H+ + Octadecanoyl-ACP (n-C18:0ACP) + Phosphate -> Acyl carrier protein + Octadecanoyl-phosphate (n-C18:0)  (cytosol)
   Genes: WP_011356900.1

40. Acyl-phosphate:glycerol-3-phosphate acyltransferase (C18:0)
   Glycerol 3-phosphate + Octadecanoyl-phosphate (n-C18:0) -> 1-octadecanoyl-sn-glycerol 3-phosphate + H+ + Phosphate  (cytosol)
   Genes: WP_011358770.1

41. 1-octadecanoyl-sn-glycerol 3-phosphate O-acyltransferase (n-C18:0), EC 2.3.1.51
   1-octadecanoyl-sn-glycerol 3-phosphate + Octadecanoyl-ACP (n-C18:0ACP) -> Acyl carrier protein + 1,2-dioctadecanoyl-sn-glycerol 3-phosphate  (cytosol)
   Genes: WP_011358700.1

42. CDP-diacylglycerol synthetase (n-C18:0), EC 2.7.7.41
   CTP + H+ + 1,2-dioctadecanoyl-sn-glycerol 3-phosphate -> CDP-1,2-dioctadecanoylglycerol + Diphosphate  (cytosol)
   Genes: WP_011357689.1 or WP_011358514.1

43. Phosphatidylglycerol synthase (n-C18:0), EC 2.7.8.5
   CDP-1,2-dioctadecanoylglycerol + Glycerol 3-phosphate -> CMP + H+ + Phosphatidylglycerophosphate (dioctadecanoyl, n-C18:0)  (cytosol)
   Genes: WP_011357211.1 or WP_011358367.1

44. Phosphatidylserine syntase (n-C18:0), EC 2.7.8.8
   CDP-1,2-dioctadecanoylglycerol + L-Serine -> CMP + H+ + Phosphatidylserine (dioctadecanoyl, n-C18:0)  (cytosol)
   Genes: WP_011358058.1

45. Phosphatidylserine decarboxylase (n-C18:0), EC 4.1.1.65
   H+ + Phosphatidylserine (dioctadecanoyl, n-C18:0) -> CO2 + Phosphatidylethanolamine (dioctadecanoyl, n-C18:0)  (cytosol)
   Genes: WP_011358336.1

46. Acyl-(acyl carrier protein):phosphate acyltransferase (C18:1)
   H+ + Cis-octadec-11-enoyl-[acyl-carrier protein] (n-C18:1) + Phosphate -> Acyl carrier protein + Octadecanoyl-phosphate (n-C18:1)  (cytosol)
   Genes: WP_011356900.1

47. Acyl-phosphate:glycerol-3-phosphate acyltransferase (C18:1)
   Glycerol 3-phosphate + Octadecanoyl-phosphate (n-C18:1) -> 1-octadec-11-enoyl-sn-glycerol 3-phosphate + H+ + Phosphate  (cytosol)
   Genes: WP_011358770.1

48. 1-octadec-7-enoyl-sn-glycerol 3-phosphate O-acyltransferase (n-C18:1), EC 2.3.1.51
   1-octadec-11-enoyl-sn-glycerol 3-phosphate + Cis-octadec-11-enoyl-[acyl-carrier protein] (n-C18:1) -> Acyl carrier protein + 1,2-dioctadec-11-enoyl-sn-glycerol 3-phosphate  (cytosol)
   Genes: WP_011358700.1

49. CDP-diacylglycerol synthetase (n-C18:1), EC 2.7.7.41
   CTP + H+ + 1,2-dioctadec-11-enoyl-sn-glycerol 3-phosphate -> CDP-1,2-dioctadec-11-enoylglycerol + Diphosphate  (cytosol)
   Genes: WP_011357689.1 or WP_011358514.1

50. Phosphatidylglycerol synthase (n-C18:1), EC 2.7.8.5
   CDP-1,2-dioctadec-11-enoylglycerol + Glycerol 3-phosphate -> CMP + H+ + Phosphatidylglycerophosphate (dioctadec-11-enoyl, n-C18:1)  (cytosol)
   Genes: WP_011357211.1 or WP_011358367.1

51. Phosphatidylserine syntase (n-C18:1), EC 2.7.8.8
   CDP-1,2-dioctadec-11-enoylglycerol + L-Serine -> CMP + H+ + Phosphatidylserine (dioctadec-11-enoyl, n-C18:1)  (cytosol)
   Genes: WP_011358058.1

52. Phosphatidylserine decarboxylase (n-C18:1), EC 4.1.1.65
   H+ + Phosphatidylserine (dioctadec-11-enoyl, n-C18:1) -> CO2 + Phosphatidylethanolamine (dioctadec-11-enoyl, n-C18:1)  (cytosol)
   Genes: WP_011358336.1

53. Diacylglycerol kinase (n-C12:0)
   1,2-Diacyl-sn-glycerol (didodecanoyl, n-C12:0) + ATP -> ADP + H+ + 1,2-didodecanoyl-sn-glycerol 3-phosphate  (cytosol)

54. Diacylglycerol kinase (n-C14:0)
   1,2-Diacyl-sn-glycerol (ditetradecanoyl, n-C14:0) + ATP -> ADP + H+ + 1,2-ditetradecanoyl-sn-glycerol 3-phosphate  (cytosol)

55. Diacylglycerol kinase (n-C16:1)
   1,2-Diacyl-sn-glycerol (dihexadec-9-enoyl, n-C16:1) + ATP -> ADP + H+ + 1,2-dihexadec-9-enoyl-sn-glycerol 3-phosphate  (cytosol)

56. Diacylglycerol kinase (n-C18:0)
   1,2-Diacyl-sn-glycerol (dioctadecanoyl, n-C18:0) + ATP -> ADP + H+ + 1,2-dioctadecanoyl-sn-glycerol 3-phosphate  (cytosol)

57. Diacylglycerol kinase (n-C18:1)
   1,2-Diacyl-sn-glycerol (dioctadec-11-enoyl, n-C18:1) + ATP -> ADP + H+ + 1,2-dioctadec-11-enoyl-sn-glycerol 3-phosphate  (cytosol)

58. Lysophospholipase L2 (2-acylglycerophosphoethanolamine, n-C12:0)
   2-Acyl-sn-glycero-3-phosphoethanolamine (n-C12:0) + H2O -> Dodecanoate (n-C12:0) + Sn-Glycero-3-phosphoethanolamine + H+  (cytosol)

59. 2-acyl-glycerophospho-glycerol acyltransferase (n-C12:0)
   2-Acyl-sn-glycero-3-phosphoglycerol (n-C12:0) + ATP + Dodecanoate (n-C12:0) -> AMP + Phosphatidylglycerol (didodecanoyl, n-C12:0) + Diphosphate  (cytosol)

60. Glycerophosphodiester phosphodiesterase (Glycerophosphoethanolamine), EC 3.1.4.46
   Sn-Glycero-3-phosphoethanolamine + H2O -> Ethanolamine + Glycerol 3-phosphate + H+  (cytosol)
   Genes: WP_011356913.1

61. Glycerol-3-phosphate dehydrogenase (NAD), EC 1.1.1.94
   Glycerol 3-phosphate + NAD+ <-> Dihydroxyacetone phosphate + H+ + NADH  (cytosol)
   Genes: WP_011358769.1

62. Lysophospholipase L2 (2-acylglycerophosphoethanolamine, n-C14:1)
   2-Acyl-sn-glycero-3-phosphoethanolamine (n-C14:1) + H2O -> Sn-Glycero-3-phosphoethanolamine + H+ + Tetradecenoate (n-C14:1)  (cytosol)

63. 2-acyl-glycerophospho-glycerol acyltransferase (n-C14:1)
   2-Acyl-sn-glycero-3-phosphoglycerol (n-C14:1) + ATP + Tetradecenoate (n-C14:1) -> AMP + Phosphatidylglycerol (ditetradec-7-enoyl, n-C14:1) + Diphosphate  (cytosol)

64. Lysophospholipase L2 (2-acylglycerophosphoethanolamine, n-C18:0), EC 3.1.1.5
   2-Acyl-sn-glycero-3-phosphoethanolamine (n-C18:0) + H2O -> Sn-Glycero-3-phosphoethanolamine + H+ + Octadecanoate (n-C18:0)  (cytosol)

65. 2-acyl-glycerophospho-glycerol acyltransferase (n-C18:0)
   2-Acyl-sn-glycero-3-phosphoglycerol (n-C18:0) + ATP + Octadecanoate (n-C18:0) -> AMP + Phosphatidylglycerol (dioctadecanoyl, n-C18:0) + Diphosphate  (cytosol)

66. Lysophospholipase L2 (2-acylglycerophosphoglycerol, n-C14:1)
   2-Acyl-sn-glycero-3-phosphoglycerol (n-C14:1) + H2O -> Glycerophosphoglycerol + H+ + Tetradecenoate (n-C14:1)  (cytosol)

67. Glycerophosphodiester phosphodiesterase (Glycerophosphoglycerol), EC 3.1.4.46
   Glycerophosphoglycerol + H2O -> Glycerol + Glycerol 3-phosphate + H+  (cytosol)
   Genes: WP_011356913.1

68. Lysophospholipase L2 (2-acylglycerophosphoglycerol, n-C16:0)
   2-Acyl-sn-glycero-3-phosphoglycerol (n-C16:0) + H2O -> Glycerophosphoglycerol + H+ + Hexadecanoate (n-C16:0)  (cytosol)

69. 2-acyl-glycerophospho-glycerol acyltransferase (n-C16:0)
   2-Acyl-sn-glycero-3-phosphoglycerol (n-C16:0) + ATP + Hexadecanoate (n-C16:0) -> AMP + Phosphatidylglycerol (dihexadecanoyl, n-C16:0) + Diphosphate  (cytosol)

70. Phosphatidate phosphatase (periplasmic, n-C16:1)
   H2O + 1,2-dihexadec-9-enoyl-sn-glycerol 3-phosphate -> 1,2-Diacyl-sn-glycerol (dihexadec-9-enoyl, n-C16:1) + Phosphate  (periplasm)

71. Phosphatidylglycerol phosphate phosphatase (periplasm, n-C14:0), EC 3.1.3.27
   H2O + Phosphatidylglycerophosphate (didodecanoyl, n-C12:0) -> Phosphatidylglycerol (didodecanoyl, n-C12:0) + Phosphate  (periplasm)

72. Cardiolipin synthase (periplasmic, n-C12:0)
   2 Phosphatidylglycerol (didodecanoyl, n-C12:0) <-> Cardiolipin (tetradodecanoyl, n-C12:0) + Glycerol  (periplasm)

73. Cardiolipin hydrolase (periplasm, n-C12:0)
   Cardiolipin (tetradodecanoyl, n-C12:0) + H2O -> H+ + 1,2-didodecanoyl-sn-glycerol 3-phosphate + Phosphatidylglycerol (didodecanoyl, n-C12:0)  (periplasm)

74. Phosphatidate phosphatase (periplasmic, n-C12:0)
   H2O + 1,2-didodecanoyl-sn-glycerol 3-phosphate -> 1,2-Diacyl-sn-glycerol (didodecanoyl, n-C12:0) + Phosphate  (periplasm)

75. Phospholipase A1 (phosphatidylglycerol, n-C12:0) (periplasm)
   H2O + Phosphatidylglycerol (didodecanoyl, n-C12:0) -> 2-Acyl-sn-glycero-3-phosphoglycerol (n-C12:0) + Dodecanoate (n-C12:0) + H+  (periplasm)

76. Cardiolipin synthase (periplasmic, n-C14:0)
   2 Phosphatidylglycerol (ditetradecanoyl, n-C14:0) <-> Cardiolipin (tetratetradecanoyl, n-C14:0) + Glycerol  (periplasm)

77. Cardiolipin hydrolase (periplasm, n-C14:0)
   Cardiolipin (tetratetradecanoyl, n-C14:0) + H2O -> H+ + 1,2-ditetradecanoyl-sn-glycerol 3-phosphate + Phosphatidylglycerol (ditetradecanoyl, n-C14:0)  (periplasm)

78. Phosphatidate phosphatase (periplasmic, n-C14:0)
   H2O + 1,2-ditetradecanoyl-sn-glycerol 3-phosphate -> 1,2-Diacyl-sn-glycerol (ditetradecanoyl, n-C14:0) + Phosphate  (periplasm)

79. Phospholipase A1 (phosphatidylglycerol, n-C14:0) (periplasm)
   H2O + Phosphatidylglycerol (ditetradecanoyl, n-C14:0) -> 2-Acyl-sn-glycero-3-phosphoglycerol (n-C14:0) + H+ + Tetradecanoate (n-C14:0)  (periplasm)

80. Cardiolipin synthase (periplasmic, n-C18:0)
   2 Phosphatidylglycerol (dioctadecanoyl, n-C18:0) <-> Cardiolipin (tetraoctadecanoyl, n-C18:0) + Glycerol  (periplasm)

81. Cardiolipin hydrolase (periplasm, n-C18:0)
   Cardiolipin (tetraoctadecanoyl, n-C18:0) + H2O -> H+ + 1,2-dioctadecanoyl-sn-glycerol 3-phosphate + Phosphatidylglycerol (dioctadecanoyl, n-C18:0)  (periplasm)

82. Phosphatidate phosphatase (periplasmic, n-C18:0)
   H2O + 1,2-dioctadecanoyl-sn-glycerol 3-phosphate -> 1,2-Diacyl-sn-glycerol (dioctadecanoyl, n-C18:0) + Phosphate  (periplasm)

83. Phospholipase A1 (phosphatidylglycerol, n-C18:0) (periplasm)
   H2O + Phosphatidylglycerol (dioctadecanoyl, n-C18:0) -> 2-Acyl-sn-glycero-3-phosphoglycerol (n-C18:0) + H+ + Octadecanoate (n-C18:0)  (periplasm)

84. Cardiolipin synthase (periplasmic, n-C18:1)
   2 Phosphatidylglycerol (dioctadec-11-enoyl, n-C18:1) <-> Cardiolipin (tetraoctadec-11-enoyl, n-C18:1) + Glycerol  (periplasm)

85. Cardiolipin hydrolase (periplasm, n-C18:1)
   Cardiolipin (tetraoctadec-11-enoyl, n-C18:1) + H2O -> H+ + 1,2-dioctadec-11-enoyl-sn-glycerol 3-phosphate + Phosphatidylglycerol (dioctadec-11-enoyl, n-C18:1)  (periplasm)

86. Phosphatidate phosphatase (periplasmic, n-C18:1)
   H2O + 1,2-dioctadec-11-enoyl-sn-glycerol 3-phosphate -> 1,2-Diacyl-sn-glycerol (dioctadec-11-enoyl, n-C18:1) + Phosphate  (periplasm)

87. Phospholipase A1 (phosphatidylglycerol, n-C18:1) (periplasm)
   H2O + Phosphatidylglycerol (dioctadec-11-enoyl, n-C18:1) -> 2-Acyl-sn-glycero-3-phosphoglycerol (n-C18:1) + H+ + Octadecenoate (n-C18:1)  (periplasm)

88. Phosphatidylglycerol phosphate phosphatase (periplasm, n-C14:0)
   H2O + Phosphatidylglycerophosphate (ditetradecanoyl, n-C14:0) -> Phosphatidylglycerol (ditetradecanoyl, n-C14:0) + Phosphate  (periplasm)

89. Phosphatidylglycerol phosphate phosphatase (periplasm, n-C14:1)
   H2O + Phosphatidylglycerophosphate (ditetradec-7-enoyl, n-C14:1) -> Phosphatidylglycerol (ditetradec-7-enoyl, n-C14:1) + Phosphate  (periplasm)

90. Phospholipase A1 (phosphatidylglycerol, n-C14:1) (periplasm)
   H2O + Phosphatidylglycerol (ditetradec-7-enoyl, n-C14:1) -> 2-Acyl-sn-glycero-3-phosphoglycerol (n-C14:1) + H+ + Tetradecenoate (n-C14:1)  (periplasm)

91. Phosphatidylglycerol phosphate phosphatase (periplasm, n-C16:0), EC 3.1.3.27
   H2O + Phosphatidylglycerophosphate (dihexadecanoyl, n-C16:0) -> Phosphatidylglycerol (dihexadecanoyl, n-C16:0) + Phosphate  (periplasm)

92. Phospholipase A1 (phosphatidylglycerol, n-C16:0) (periplasm)
   H2O + Phosphatidylglycerol (dihexadecanoyl, n-C16:0) -> 2-Acyl-sn-glycero-3-phosphoglycerol (n-C16:0) + H+ + Hexadecanoate (n-C16:0)  (periplasm)

93. Phosphatidylglycerol phosphate phosphatase (periplasm, n-C16:1), EC 3.1.3.27
   H2O + Phosphatidylglycerophosphate (dihexadec-9-enoyl, n-C16:1) -> Phosphatidylglycerol (dihexadec-9-enoyl, n-C16:1) + Phosphate  (periplasm)

94. Phospholipase A2 (phosphatidylglycerol, n-C16:1) (periplasm)
   H2O + Phosphatidylglycerol (dihexadec-9-enoyl, n-C16:1) -> 1-Acyl-sn-glycero-3-phosphoglycerol (n-C16:1) + H+ + Hexadecenoate (n-C16:1)  (periplasm)

95. Lysophospholipase L1 (2-acylglycerophosphoglycerol, n-C16:1) (periplasm)
   1-Acyl-sn-glycero-3-phosphoglycerol (n-C16:1) + H2O -> Glycerophosphoglycerol + H+ + Hexadecenoate (n-C16:1)  (periplasm)

96. Phosphatidylglycerol phosphate phosphatase (periplasm, n-C18:0), EC 3.1.3.27
   H2O + Phosphatidylglycerophosphate (dioctadecanoyl, n-C18:0) -> Phosphatidylglycerol (dioctadecanoyl, n-C18:0) + Phosphate  (periplasm)

97. Phosphatidylglycerol phosphate phosphatase (periplasm, n-C18:1), EC 3.1.3.27
   H2O + Phosphatidylglycerophosphate (dioctadec-11-enoyl, n-C18:1) -> Phosphatidylglycerol (dioctadec-11-enoyl, n-C18:1) + Phosphate  (periplasm)

98. Phospholipase A1 (phosphatidylethanolamine, n-C12:0) (periplasm)
   H2O + Phosphatidylethanolamine (didodecanoyl, n-C12:0) -> 2-Acyl-sn-glycero-3-phosphoethanolamine (n-C12:0) + Dodecanoate (n-C12:0) + H+  (periplasm)

99. Phospholipase A1 (phosphatidylethanolamine, n-C14:1) (periplasm)
   H2O + Phosphatidylethanolamine (ditetradec-7-enoyl, n-C14:1) -> 2-Acyl-sn-glycero-3-phosphoethanolamine (n-C14:1) + H+ + Tetradecenoate (n-C14:1)  (periplasm)

100. Phospholipase A1 (phosphatidylethanolamine, n-C18:0) (periplasm), EC 3.1.1.32
   H2O + Phosphatidylethanolamine (dioctadecanoyl, n-C18:0) -> 2-Acyl-sn-glycero-3-phosphoethanolamine (n-C18:0) + H+ + Octadecanoate (n-C18:0)  (periplasm)

101. Phospholipase A2 (phosphatidylethanolamine, n-C14:0) (periplasm)
   H2O + Phosphatidylethanolamine (ditetradecanoyl, n-C14:0) -> 1-Acyl-sn-glycero-3-phosphoethanolamine (n-C14:0) + H+ + Tetradecanoate (n-C14:0)  (periplasm)

102. Lysophospholipase L1 (2-acylglycerophosphoethanolamine, n-C14:0) (periplasm)
   1-Acyl-sn-glycero-3-phosphoethanolamine (n-C14:0) + H2O -> Sn-Glycero-3-phosphoethanolamine + H+ + Tetradecanoate (n-C14:0)  (periplasm)

103. Phospholipase A2 (phosphatidylethanolamine, n-C16:0) (periplasm)
   H2O + Phosphatidylethanolamine (dihexadecanoyl, n-C16:0) -> 1-Acyl-sn-glycero-3-phosphoethanolamine (n-C16:0) + H+ + Hexadecanoate (n-C16:0)  (periplasm)

104. Lysophospholipase L1 (2-acylglycerophosphoethanolamine, n-C16:0) (periplasm)
   1-Acyl-sn-glycero-3-phosphoethanolamine (n-C16:0) + H2O -> Sn-Glycero-3-phosphoethanolamine + H+ + Hexadecanoate (n-C16:0)  (periplasm)

105. Phospholipase A2 (phosphatidylethanolamine, n-C16:1) (periplasm)
   H2O + Phosphatidylethanolamine (dihexadec-9enoyl, n-C16:1) -> 1-Acyl-sn-glycero-3-phosphoethanolamine (n-C16:1) + H+ + Hexadecenoate (n-C16:1)  (periplasm)

106. Lysophospholipase L1 (2-acylglycerophosphoethanolamine, n-C16:1) (periplasm)
   1-Acyl-sn-glycero-3-phosphoethanolamine (n-C16:1) + H2O -> Sn-Glycero-3-phosphoethanolamine + H+ + Hexadecenoate (n-C16:1)  (periplasm)

107. Phospholipase A2 (phosphatidylethanolamine, n-C18:1) (periplasm)
   H2O + Phosphatidylethanolamine (dioctadec-11-enoyl, n-C18:1) -> 1-Acyl-sn-glycero-3-phosphoethanolamine (n-C18:1) + H+ + Octadecenoate (n-C18:1)  (periplasm)

108. Lysophospholipase L1 (2-acylglycerophosphoethanolamine, n-C18:1) (periplasm)
   1-Acyl-sn-glycero-3-phosphoethanolamine (n-C18:1) + H2O -> Sn-Glycero-3-phosphoethanolamine + H+ + Octadecenoate (n-C18:1)  (periplasm)

109. Sulfite reductase
   5 H+ + 3 NADH + Sulfite -> 3 H2O + Hydrogen sulfide + 3 NAD+  (cytosol)

Subsystem: Glycerophospholipid metabolism